Organism: Pseudoruegeria aquimaris. Proteins placed by automatic annotation (unreviewed entries).

Sub-pathway: L-glutamate 5-semialdehyde from L-glutamate
Step 1 of 2: glutamate 5-kinase (EC 2.7.2.11). Genes: proB (PSA7680_00674, A0A1Y5RNJ1)
  L-glutamate + ATP = L-glutamyl 5-phosphate + ADP [RHEA:14877]
Step 2 of 2: glutamate-5-semialdehyde dehydrogenase (EC 1.2.1.41). Genes: proA_1 (PSA7680_00673, A0A1Y5RJ99)
  L-glutamate 5-semialdehyde + phosphate + NADP(+) = L-glutamyl 5-phosphate + NADPH + H(+) [RHEA:19541]

Sub-pathway: L-proline from L-glutamate 5-semialdehyde
Step 1 of 1: pyrroline-5-carboxylate reductase (EC 1.5.1.2). Genes: proC_2 (PSA7680_02497, A0A1Y5SU43)
  L-proline + NADP(+) = (S)-1-pyrroline-5-carboxylate + NADPH + 2 H(+) [RHEA:14109]
  L-proline + NAD(+) = (S)-1-pyrroline-5-carboxylate + NADH + 2 H(+) [RHEA:14105]

Pathway: L-proline biosynthesis (amino-acid biosynthesis) in Pseudoruegeria aquimaris.
